One subsystem of EMBL GEMs Bradyrhizobium erythrophlei GAS242, a genome-scale metabolic model of Bradyrhizobium erythrophlei GAS242: 3 reactions and 7 genes.
The model file names no subsystems; reactions are grouped by the subsystem or pathway that their identifiers have in BiGG, VMH, KEGG or MetaCyc, so a group may be only a fragment of its pathway.

- Glycolate + O2 → Glyoxylate + Hydrogen peroxide in the cytosol. Glycolate oxidase (EC 1.1.3.15), encoded by WP_079567645.1 or WP_079568065.1 or (WP_079567091.1 and WP_079567093.1 and WP_079567094.1).
- Glyoxylate + H2O + NAD+ → 2 H+ + NADH + Oxalate in the cytosol. Glyoxylate oxidase, encoded by WP_079567039.1.
- Glycine + H2O + O2 → Glyoxylate + Hydrogen peroxide + Ammonium in the cytosol. Glycine oxidase (EC 1.4.3.19, 1.4.3.3), encoded by WP_079571177.1.

Subsystem: Glyoxylate and dicarboxylate metabolism